Organism: Phaethon lepturus. Proteins placed by automatic annotation (unreviewed entries).

Member: phosphatidylinositol N-acetylglucosaminyltransferase (EC 2.4.1.198). Genes: N335_10613 (A0A091T7I1)
  a 1,2-diacyl-sn-glycero-3-phospho-(1D-myo-inositol) + UDP-N-acetyl-alpha-D-glucosamine = a 6-(N-acetyl-alpha-D-glucosaminyl)-1-(1,2-diacyl-sn-glycero-3-phospho)-1D-myo-inositol + UDP + H(+) [RHEA:14789]
Other members. Genes: N335_06488 (A0A091T6H9), N335_06473 (A0A091T6I7), N335_04567 (A0A091T704), N335_02624 (A0A091T8C1), N335_11041 (A0A091TAP1), N335_01814 (A0A091TDB8), N335_01691 (A0A091TRJ2), N335_09553 (A0A091URG8), N335_03975 (A0A091UUK7)

Pathway: glycosylphosphatidylinositol-anchor biosynthesis (glycolipid biosynthesis) in Phaethon lepturus.
